BnaC09g13310D targets
Brassica napus, PlantRegMap

Method: promoter motif matches that lie in conserved elements or pass the FunTFBS conservation filter

Targets with a functional binding site (FunTFBS) (86):
BNAC09G09470D, BnaA03g24010D, BnaC02g25430D, BnaA05g36390D, BnaCnng70870D, BnaA05g30950D, BnaA02g29610D, BnaA09g37520D, BnaCnng70550D, BnaC08g01850D, BnaA03g54610D, BnaC05g45430D, BnaA08g02750D, BnaA09g11350D, BnaUnng00130D, BnaC04g10860D, BnaCnng61140D, BnaA06g19300D, BnaC06g10420D, BnaC07g45790D, BnaC04g56880D, BnaA09g08410D, BnaC02g16810D, BnaC09g16620D, BnaC03g54900D,
BnaC08g26010D, BnaC05g05870D, BnaA08g25600D, BnaC04g19930D, BnaC09g18290D, BnaC09g08710D, BnaC04g01670D, BnaA08g31560D, BNAC07G11000D, BnaC08g32570D, BnaC01g32570D, BnaA05g16720D, BnaC07g11700D, BnaC02g23530D, BnaA01g07910D, BnaC03g36940D, BnaC05g00450D, BnaA07g29360D, BnaA04g26090D, BnaC06g32560D, BnaA05g03190D, BnaA01g31130D, BnaA10g24370D, BnaAnng30900D, BnaC04g56570D,
BnaC05g00870D, BnaCnng06060D, BnaC01g32800D, BNACNNG09480D, BnaAnng36080D, BnaA09g23770D, BnaA04g10260D, BnaA10g19920D, BnaC04g19940D, BnaA03g17730D, BnaC05g16170D, BnaC03g21250D, BnaA07g38580D, BnaA05g33230D, BNAA07G38570D, BnaCnng11190D, BnaA01g26380D, BNAC02G17680D, BNAC06G26240D, BnaC03g59010D, BnaC02g04150D, BnaC07g49040D, BnaAnng23040D, BnaA10g24380D, BnaA09g09240D,
BnaC01g33720D, BnaC05g03400D, BnaA08g18050D, BnaCnng62410D, BnaC09g01280D, BnaA02g15990D, BnaCnng21100D, BnaCnng58090D, BnaAnng08250D, BnaAnng05060D, BnaA01g11920D
